Organism: Hordeum vulgare
Source: PlantRegMap
Method: promoter motif matches that lie in conserved elements or pass the FunTFBS conservation filter

Targets with a functional binding site (FunTFBS) (7):
MLOC_56050, MLOC_63554, MLOC_69379, MLOC_70940, MLOC_74620, MLOC_79443, MLOC_79699

Targets with a motif in a conserved element (44):
MLOC_10457, MLOC_16676, MLOC_17476, MLOC_26557, MLOC_3574, MLOC_35934, MLOC_36384, MLOC_36399, MLOC_36505, MLOC_37712, MLOC_37947, MLOC_38231, MLOC_38378, MLOC_3858, MLOC_3959, MLOC_3985, MLOC_44080, MLOC_48938, MLOC_51197, MLOC_54621, MLOC_54759, MLOC_56120, MLOC_58575, MLOC_58762, MLOC_58997,
MLOC_61123, MLOC_61464, MLOC_6269, MLOC_62829, MLOC_63930, MLOC_64008, MLOC_64388, MLOC_64944, MLOC_65009, MLOC_65671, MLOC_66878, MLOC_67, MLOC_70723, MLOC_7850, MLOC_79030, MLOC_81876, MLOC_8353, MLOC_9144, MLOC_9982

Regulon: MLOC_68285 targets
